# Vesicle trafficking > post-Golgi trafficking > vesicle tethering > GARP/EARP complexes

Organism: Solanum lycopersicum
Source: MapMan bin assignment (PLAZA 5.0)

Vesicle trafficking > post-Golgi trafficking > vesicle tethering > GARP/EARP complexes > component VPS51/UNH (2):
- LOC101266728 (vacuolar protein sorting-associated protein 51 homolog)
- LOC101268609 (vacuolar protein sorting-associated protein 51 homolog)

Vesicle trafficking > post-Golgi trafficking > vesicle tethering > GARP/EARP complexes > component VPS52/POK (1):
LOC101244137

Vesicle trafficking > post-Golgi trafficking > vesicle tethering > GARP/EARP complexes > component VPS53/HIT1 (1):
- LOC101256582 (vacuolar protein sorting-associated protein 53 A)

Vesicle trafficking > post-Golgi trafficking > vesicle tethering > GARP/EARP complexes > GARP-specific component VPS54 (1):
- Solyc02g030110.2

Identifier: 22.3.4.8
Parent bin: Vesicle trafficking > post-Golgi trafficking > vesicle tethering
Child terms with annotated genes: Vesicle trafficking > post-Golgi trafficking > vesicle tethering > GARP/EARP complexes > component VPS51/UNH (2); Vesicle trafficking > post-Golgi trafficking > vesicle tethering > GARP/EARP complexes > component VPS52/POK (1); Vesicle trafficking > post-Golgi trafficking > vesicle tethering > GARP/EARP complexes > component VPS53/HIT1 (1); Vesicle trafficking > post-Golgi trafficking > vesicle tethering > GARP/EARP complexes > GARP-specific component VPS54 (1)
